L-arginine degradation via ADI pathway in Herbihabitans rhizosphaerae

Class: Amino-acid degradation. Proteins placed by automatic annotation (unreviewed entries).

Sub-pathway: carbamoyl phosphate from L-arginine
Step 1 of 2: arginine deiminase (EC 3.5.3.6). Genes: arcA (EV193_12120, A0A4Q7KAT3)
  L-arginine + H2O = L-citrulline + NH4(+) [RHEA:19597]
